Organism: Cenchrus purpureus
Source: MapMan bin assignment (PLAZA 5.0)

Genes assigned to this bin (3):
- GWHGAORA002174
- GWHGAORA022684
- GWHGAORA036397

MapMan bin: Secondary metabolism > betaines > glycinebetaine biosynthesis > betaine-aldehyde dehydrogenase
Identifier: 9.3.1.2
Parent bin: Secondary metabolism > betaines > glycinebetaine biosynthesis
